Organism: Chara braunii
Source: MapMan bin assignment (PLAZA 5.0)

Genes assigned to this bin (2):
- CBR_g4005
- CBR_g4006

MapMan bin: Cell wall organisation > cell wall proteins > hydroxyproline-rich glycoprotein activities > extensin activities > extensin glycosylation > extensin beta-1,2-arabinosyltransferase
Identifier: 21.4.1.3.3.2
Parent bin: Cell wall organisation > cell wall proteins > hydroxyproline-rich glycoprotein activities > extensin activities > extensin glycosylation
